Pentose phosphate pathway in Actinopolyspora mortivallis

Class: Carbohydrate degradation. Proteins placed by automatic annotation (unreviewed entries).

Sub-pathway: D-glyceraldehyde 3-phosphate and beta-D-fructose 6-phosphate from D-ribose 5-phosphate and D-xylulose 5-phosphate (non-oxidative stage)
Step 2 of 3: transaldolase (EC 2.2.1.2). Genes: tal (CEP50_01665, A0A2T0H1K6)
  D-sedoheptulose 7-phosphate + D-glyceraldehyde 3-phosphate = D-erythrose 4-phosphate + beta-D-fructose 6-phosphate [RHEA:17053]

Sub-pathway: D-ribulose 5-phosphate from D-glucose 6-phosphate (oxidative stage)
Step 1 of 3: glucose-6-phosphate dehydrogenase (NADP(+)) (EC 1.1.1.49); glucose-6-phosphate dehydrogenase [NAD(P)(+)] (EC 1.1.1.363). Genes: zwf (CEP50_01655, A0A2T0H1X2)
  D-glucose 6-phosphate + NADP(+) = 6-phospho-D-glucono-1,5-lactone + NADPH + H(+) [RHEA:15841]
Step 2 of 3: 6-phosphogluconolactonase (EC 3.1.1.31). Genes: pgl (CEP50_01645, A0A2T0H1K7)
  6-phospho-D-glucono-1,5-lactone + H2O = 6-phospho-D-gluconate + H(+) [RHEA:12556]
Step 3 of 3: phosphogluconate dehydrogenase (NADP(+)-dependent, decarboxylating) (EC 1.1.1.44). Genes: CEP50_05605 (A0A2T0GZ77)
  6-phospho-D-gluconate + NADP(+) = D-ribulose 5-phosphate + CO2 + NADPH [RHEA:10116]
